16bestgem Pythium ultimum: phytol degradation
Organism: Globisporangium ultimum
4 reactions and 89 genes.

- phytol + NAD+ -> phytenal + NADH + H+ in the cytosol. phytol dehydrogenase, encoded by (PYU1_T006384 and PYU1_T006380 and PYU1_T006530 and PYU1_T007637 and PYU1_T004307 and PYU1_T007546 and PYU1_T006386 and PYU1_T005876 and PYU1_T007548 and PYU1_T006388 and PYU1_T006453 and PYU1_T007547 and PYU1_T006379 and PYU1_T015272 and PYU1_T006434 and PYU1_T006387 and PYU1_T007636 and PYU1_T006528 and PYU1_T007549 and PYU1_T006433) or (PYU1_T008596 and PYU1_T008598 and PYU1_T008597) or (PYU1_T001973) or (PYU1_T005517) or (PYU1_T000198) or (PYU1_T004612) or (PYU1_T004307) or (PYU1_T006384 and PYU1_T006380 and PYU1_T006530 and PYU1_T007637 and PYU1_T007546 and PYU1_T006386 and PYU1_T005876 and PYU1_T007548 and PYU1_T006388 and PYU1_T006453 and PYU1_T007547 and PYU1_T006379 and PYU1_T015272 and PYU1_T006434 and PYU1_T006387 and PYU1_T007636 and PYU1_T006528 and PYU1_T007549 and PYU1_T006433) or (PYU1_T000002 and PYU1_T000006) or (PYU1_T013196 and PYU1_T013242 and PYU1_T013241 and PYU1_T014977 and PYU1_T014989 and PYU1_T007328).
- phytenal + NAD+ + H2O -> phytenate + NADH + 2 H+ in the cytosol. RXN66-479, encoded by (PYU1_T000086) or (PYU1_T015296 and PYU1_T012155 and PYU1_T008708 and PYU1_T011060 and PYU1_T011063 and PYU1_T007002 and PYU1_T015253 and PYU1_T011065 and PYU1_T011487) or (PYU1_T006867) or (PYU1_T009261 and PYU1_T009278 and PYU1_T009279 and PYU1_T013942) or (PYU1_T012155 and PYU1_T015296 and PYU1_T011060 and PYU1_T011063 and PYU1_T015253 and PYU1_T011065) or (PYU1_T012900) or (PYU1_T005197) or (PYU1_T007002) or (PYU1_T013942) or (PYU1_T015296 and PYU1_T012155 and PYU1_T011060 and PYU1_T015253 and PYU1_T011065) or (PYU1_T009278 and PYU1_T009279 and PYU1_T009261) or (PYU1_T011063) or (PYU1_T011487) or (PYU1_T013927) or (PYU1_T012070) or (PYU1_T009383).
- ATP + CoA + phytenate -> phytenoyl-CoA + AMP + diphosphate in the cytosol. phytenoyl-CoA synthetase, encoded by (PYU1_T000067 and PYU1_T003221) or (PYU1_T013087) or (PYU1_T008626) or (PYU1_T008755) or (PYU1_T008123) or (PYU1_T014494 and PYU1_T014493 and PYU1_T014497 and PYU1_T014500 and PYU1_T014491) or (PYU1_T005908 and PYU1_T000067 and PYU1_T003221) or (PYU1_T005908) or (PYU1_T009179) or (PYU1_T014497) or (PYU1_T003221) or (PYU1_T010975) or (PYU1_T000067) or (PYU1_T014494 and PYU1_T014500 and PYU1_T014491 and PYU1_T014493) or (PYU1_T006149 and PYU1_T014336 and PYU1_T005935 and PYU1_T006147 and PYU1_T013067 and PYU1_T006145 and PYU1_T006150 and PYU1_T006148) or (PYU1_T009084) or (PYU1_T009060) or (PYU1_T006185) or (PYU1_T006184).
- phytenoyl-CoA + NADPH + H+ -> phytanoyl-CoA + NADP+ in the cytosol. RXN66-482, encoded by (PYU1_T012922 and PYU1_T014972 and PYU1_T012978 and PYU1_T012976) or (PYU1_T000479) or (PYU1_T004728) or (PYU1_T012978 and PYU1_T012976) or (PYU1_T012922) or (PYU1_T011095) or (PYU1_T012952).

Genes: PYU1_T006384, PYU1_T006380, PYU1_T006530, PYU1_T007637, PYU1_T004307, PYU1_T007546, PYU1_T006386, PYU1_T005876, PYU1_T007548, PYU1_T006388, PYU1_T006453, PYU1_T007547, PYU1_T006379, PYU1_T015272, PYU1_T006434, PYU1_T006387, PYU1_T007636, PYU1_T006528, PYU1_T007549, PYU1_T006433, PYU1_T008596, PYU1_T008598, PYU1_T008597, PYU1_T001973, PYU1_T005517, PYU1_T000198, PYU1_T004612, PYU1_T000002, PYU1_T000006, PYU1_T013196, PYU1_T013242, PYU1_T013241, PYU1_T014977, PYU1_T014989, PYU1_T007328, PYU1_T000086, PYU1_T015296, PYU1_T012155, PYU1_T008708, PYU1_T011060, PYU1_T011063, PYU1_T007002, PYU1_T015253, PYU1_T011065, PYU1_T011487, PYU1_T006867, PYU1_T009261, PYU1_T009278, PYU1_T009279, PYU1_T013942, PYU1_T012900, PYU1_T005197, PYU1_T013927, PYU1_T012070, PYU1_T009383, PYU1_T000067, PYU1_T003221, PYU1_T013087, PYU1_T008626, PYU1_T008755, PYU1_T008123, PYU1_T014494, PYU1_T014493, PYU1_T014497, PYU1_T014500, PYU1_T014491, PYU1_T005908, PYU1_T009179, PYU1_T010975, PYU1_T006149, PYU1_T014336, PYU1_T005935, PYU1_T006147, PYU1_T013067, PYU1_T006145, PYU1_T006150, PYU1_T006148, PYU1_T009084, PYU1_T009060, PYU1_T006185, PYU1_T006184, PYU1_T012922, PYU1_T014972, PYU1_T012978, PYU1_T012976, PYU1_T000479, PYU1_T004728, PYU1_T011095, PYU1_T012952